beta-Alanine metabolism - Paenilisteria newyorkensis
KEGG pathway lnw00410
Organism: Paenilisteria newyorkensis (Prokaryotes > Bacteria > Bacilli > Paenilisteria)
Derived from the reference map by orthology, which does not show that the pathway is active here.
Class: Metabolism > Metabolism of other amino acids

Reactions
beta-Alanine => Pantothenate. ATP + (R)-Pantoate + beta-Alanine <=> AMP + Diphosphate + Pantothenate (R02473, EC 6.3.2.1). Catalysed by pantoate--beta-alanine ligase: panC (OTR81_14510).
L-Aspartate => beta-Alanine. L-Aspartate <=> beta-Alanine + CO2 (R00489, EC 4.1.1.11, 4.1.1.15). Catalysed by aspartate 1-decarboxylase: OTR81_14505; glutamate decarboxylase: OTR81_04090, OTR81_09035.

Compounds on the reference map, across all species
Acetyl-CoA; L-Aspartate; Malonyl-CoA; beta-Alanine; Propanoyl-CoA; Uracil; L-Histidine; 3-Oxopropanoate; Spermidine; 4-Aminobutanoate; Malonate; Carnosine; 5,6-Dihydrouracil; 4-Aminobutyraldehyde; Spermine; Propynoate; Pantothenate; Propenoyl-CoA; 1,3-Diaminopropane; 3-Hydroxypropanoate; N-Acetyl-beta-alanine; beta-Alanyl-N(pi)-methyl-L-histidine; beta-Alanyl-CoA; 3-Ureidopropionate; D-4'-Phosphopantothenate; Quinolinate; beta-Alanyl-L-arginine; beta-Alanyl-L-lysine; 3-Aminopropanal; 3-Hydroxypropionyl-CoA; beta-Nitropropanoate; 3-Aminopropiononitrile

Related pathways
Fatty acid biosynthesis; Pyrimidine metabolism; Alanine, aspartate and glutamate metabolism; Arginine and proline metabolism; Cyanoamino acid metabolism; Propanoate metabolism; Pantothenate and CoA biosynthesis
